Pyridoxal phosphate biosynthesis in Pukyongiella litopenaei SH-1

Genome GCF_003008555.2 (Alphaproteobacteria); 5 of 8 orthologous groups present.

- PdxB, 4-phosphoerythronate dehydrogenase (COG1052; EC 1.1.1.290): C6Y53_RS02660 (WP_106471011.1, 308 aa), C6Y53_RS12750 (WP_106472761.1, 313 aa), C6Y53_RS15820 (WP_106473320.1, 328 aa)
  4-phospho-D-erythronate + NAD(+) = (R)-3-hydroxy-2-oxo-4-phosphooxybutanoate + NADH + H(+)
- dxs, Deoxyxylulose-5-phosphate synthase (COG1154; EC 2.2.1.7): C6Y53_RS14815 (WP_106473133.1, 646 aa)
  D-glyceraldehyde 3-phosphate + pyruvate + H(+) = 1-deoxy-D-xylulose 5-phosphate + CO2
- pdxA, 4-hydroxy-L-threonine phosphate dehydrogenase PdxA (COG1995; EC 1.1.1.262): C6Y53_RS18775 (WP_106473817.1, 326 aa)
  4-(phosphooxy)-L-threonine + NAD(+) = 3-amino-2-oxopropyl phosphate + CO2 + NADH
- pdxJ, Pyridoxine 5'-phosphate synthase PdxJ (COG0854; EC 2.6.99.2): C6Y53_RS12460 (WP_106472715.1, 249 aa)
  3-amino-2-oxopropyl phosphate + 1-deoxy-D-xylulose 5-phosphate = pyridoxine 5'-phosphate + phosphate + 2 H2O + H(+)
- pdxH, Pyridoxine/pyridoxamine 5'-phosphate oxidase (COG0259; EC 1.4.3.5): C6Y53_RS17265 (WP_106473574.1, 201 aa)
  (1) pyridoxamine 5'-phosphate + O2 + H2O = pyridoxal 5'-phosphate + H2O2 + NH4(+). (2) pyridoxine 5'-phosphate + O2 = pyridoxal 5'-phosphate + H2O2
Not found in this genome: pdxK (COG2240), SNZ1 (COG0214), SNZ2 (COG0311)
